Phospholipid biosynthesis in Micropruina glycogenica

Genome GCF_900289045.1 (Actinomycetota); 5 of 8 orthologous groups present.

- PlsC, 1-acyl-sn-glycerol-3-phosphate acyltransferase (COG0204; EC 2.3.1.51): MPLG2_RS07510 (WP_105185590.1, 257 aa), MPLG2_RS11130 (WP_105186181.1, 250 aa), MPLG2_RS19105 (WP_197709980.1, 394 aa)
  a 1-acyl-sn-glycero-3-phosphate + an acyl-CoA = a 1,2-diacyl-sn-glycero-3-phosphate + CoA
- CdsA, CDP-diglyceride synthetase (COG0575; EC 2.7.7.41): MPLG2_RS09065 (WP_105185848.1, 293 aa)
  a 1,2-diacyl-sn-glycero-3-phosphate + CTP + H(+) = a CDP-1,2-diacyl-sn-glycerol + diphosphate
- Cls, Phosphatidylserine/phosphatidylglycerophosphate/cardiolipin synthase (COG1502; EC 2.7.8.8): MPLG2_RS04420 (WP_105185098.1, 408 aa), MPLG2_RS11535 (WP_105186252.1, 582 aa), MPLG2_RS12030 (WP_158681134.1, 486 aa), MPLG2_RS14910 (WP_105186818.1, 172 aa)
  a CDP-1,2-diacyl-sn-glycerol + L-serine = a 1,2-diacyl-sn-glycero-3-phospho-L-serine + CMP + H(+)
- PgsA, Phosphatidylglycerophosphate synthase (COG0558; EC 2.7.8.5): MPLG2_RS06915 (WP_105185494.1, 210 aa), MPLG2_RS07470 (WP_105185583.1, 194 aa)
  a CDP-1,2-diacyl-sn-glycerol + sn-glycerol 3-phosphate = a 1,2-diacyl-sn-glycero-3-phospho-(1'-sn-glycero-3'-phosphate) + CMP + H(+)
- PgpB, Membrane-associated phospholipid phosphatase (COG0671; EC 3.1.3.27): MPLG2_RS01410 (WP_158680777.1, 480 aa), MPLG2_RS01415 (WP_105184605.1, 478 aa), MPLG2_RS05775 (WP_105185320.1, 219 aa), MPLG2_RS11950 (WP_158681123.1, 205 aa), MPLG2_RS13410 (WP_105186563.1, 518 aa), MPLG2_RS14785 (WP_105186797.1, 281 aa)
  a 1,2-diacyl-sn-glycero-3-phospho-(1'-sn-glycero-3'-phosphate) + H2O = a 1,2-diacyl-sn-glycero-3-phospho-(1'-sn-glycerol) + phosphate
Not found in this genome: PlsB (COG2937), Psd (COG0688), PgpA (COG1267)
